Pathway: Streptomycin biosynthesis - Porphyrobacter sp. LM 6
KEGG pathway porl00521
Organism: Porphyrobacter sp. LM 6 (Prokaryotes > Bacteria > Alphaproteobacteria > Porphyrobacter)
Projected from a reference pathway through KEGG orthologs, so not all of it need apply to this organism.
Class: Metabolism > Biosynthesis of other secondary metabolites

Streptomycin is an aminocyclitol-aminoglycoside antibiotic produced by Streptomyces griseus. Streptomycin consists of aminocyclitol (streptidine), 6-deoxyhexose (streptose), and N-methyl-L-glucosamine moieties, which are formed by independent biosynthetic pathways. All of the moieties are derived from D-glucose. The streptidine moiety is synthesized via myo-inositol, which is then oxidized at C-1 and transaminated to give scyllo-inosamine. After phosphorylation, the compound is transamidinated by arginine. The same procedure is repeated at the C-3 position. The streptose moiety is made from D-glucose via a dTDP-glucose pathway. The exact biosynthetic route for the N-methyl-L-glucosamine moiety is unknown, though the biosynthetic gene cluster have been proposed.

[Reactions]
* dTDP-4-dehydro-beta-L-rhamnose => dTDP-L-rhamnose. dTDP-L-rhamnose + NADP+ <=> dTDP-4-dehydro-beta-L-rhamnose + NADPH + H+ (R02777, EC 1.1.1.133). Catalysed by dTDP-4-dehydrorhamnose reductase: BG023_111105.
* D-Glucose 1-phosphate <=> D-Glucose 6-phosphate (R08639, EC 5.4.2.2). Catalysed by phosphoglucomutase: BG023_11904.
* D-Glucose 6-phosphate <=> 1D-myo-Inositol 3-phosphate (R07324, EC 5.5.1.4). Catalysed by myo-inositol-1-phosphate synthase: BG023_11493.
* 1D-myo-Inositol 3-phosphate => myo-Inositol. 1D-myo-Inositol 3-phosphate + H2O <=> myo-Inositol + Orthophosphate (R01187, EC 3.1.3.25). Catalysed by myo-inositol-1(or 4)-monophosphatase: BG023_111786, BG023_11517.
* D-Glucose => D-Glucose 6-phosphate. ATP + D-Glucose <=> ADP + D-Glucose 6-phosphate (R00299, EC 2.7.1.2). Catalysed by glucokinase: BG023_111195.

[Compounds on the reference map, across all species]
D-Glucose; D-Glucose 6-phosphate; D-Glucose 1-phosphate; myo-Inositol; Streptomycin; dTDP-4-dehydro-beta-L-rhamnose; 2,4,6/3,5-Pentahydroxycyclohexanone; dTDP-glucose; Streptidine 6-phosphate; Streptomycin 6-phosphate; 1-Amino-1-deoxy-scyllo-inositol; Dihydrostreptomycin 6-phosphate; 1-Amino-1-deoxy-scyllo-inositol 4-phosphate; 1-Guanidino-1-deoxy-scyllo-inositol 4-phosphate; 1D-1-Guanidino-3-amino-1,3-dideoxy-scyllo-inositol; dTDP-L-rhamnose; dTDP-L-dihydrostreptose; 1D-myo-Inositol 3-phosphate; 1-Guanidino-1-deoxy-scyllo-inositol; 1D-1-Guanidino-1-deoxy-3-dehydro-scyllo-inositol; O-(1->4)-alpha-L-Dihydrostreptosyl-streptidine 6-phosphate; NDP-N-methyl-L-glucosamine; N1-Amidinostreptamine 6-phosphate; dTDP-4-oxo-6-deoxy-D-glucose

[Drugs]
* Streptomycin (INN)
